EMBL GEMs Mycobacterium franklinii CV002: Membrane bioenergetics
Organism: Mycobacterium franklinii CV002
3 reactions and 2 genes.
The model file names no subsystems; reactions are grouped by the subsystem or pathway that their identifiers have in BiGG, VMH, KEGG or MetaCyc, so a group may be only a fragment of its pathway.

1. FMN reductase  NADPH dependent
   FMN + H+ + Nicotinamide adenine dinucleotide phosphate - reduced -> Nicotinamide adenine dinucleotide phosphate + Flavin mononucleotide reduced  (cytosol)

2. Menaquinol oxidase  71 protons
   2 H+ [cytosol] + 0.5 O2 [cytosol] + Menaquinol 7 [cytosol] -> H2O [cytosol] + 2 H+ [extracellular space] + Menaquinone 7 [cytosol]

3. NADH dehydrogenase  Menaquinone 7  no proton
   H+ + Nicotinamide adenine dinucleotide - reduced + Menaquinone 7 -> Nicotinamide adenine dinucleotide + Menaquinol 7  (cytosol)
   Genes: WP_078332524.1 or WP_078336379.1